A KEGG organism pathway
Organism: Molossus molossus (Pallas's mastiff bat) (Eukaryotes > Animals > Mammals > Chiroptera)
Genes are placed on KEGG's reference pathway by orthology. The organism may not use every step.

## Genes
* DCTN1 (118630474): dynactin subunit 1 isoform X1 [K04648]
* ACTB (118616016): actin, cytoplasmic 1 [K05692]
* ACTG1 (118635031): actin, cytoplasmic 2 [K05692]
* MYL1 (118625259): myosin light chain 1\/3, skeletal muscle isoform isoform X1 [K05738]
* TNNC1 (118633270): troponin C, slow skeletal and cardiac muscles [K05865]
* 118616912: LOW QUALITY PROTEIN: tubulin alpha chain-like [K07374]
* 118623162: tubulin alpha-1C chain [K07374]
* TUBA8 (118623544): tubulin alpha-8 chain [K07374]
* 118623659: tubulin alpha-1B chain isoform X1 [K07374]
* TUBA4A (118625290): tubulin alpha-4A chain [K07374]
* TUBAL3 (118632190): tubulin alpha chain-like 3 [K07374]
* 118640027: tubulin alpha-3 chain [K07374]
* 118640348: tubulin alpha-3 chain-like [K07374]
* TUBB4A (118615549): tubulin beta-4A chain [K07375]
* TUBB1 (118618286): tubulin beta-1 chain [K07375]
* TUBB6 (118618851): tubulin beta-6 chain [K07375]
* TUBB (118621003): tubulin beta chain [K07375]
* 118626022: tubulin beta-2B chain [K07375]
* 118626389: tubulin beta-2B chain-like [K07375]
* TUBB4B (118629269): tubulin beta-4B chain [K07375]
* 118629571: tubulin beta-2A chain-like [K07375]
* TUBB3 (118639090): tubulin beta-3 chain [K07375]
* 118616800: LOW QUALITY PROTEIN: myosin-IIIa-like [K08834; EC 2.7.11.1]
* MYO3B (118625044): myosin-IIIb [K08834; EC 2.7.11.1]
* TPM3 (118637026): tropomyosin alpha-3 chain isoform X1 [K09290]
* MYL2 (118640015): myosin regulatory light chain 2, ventricular/cardiac muscle isoform [K10351]
* MYH9 (118623305): myosin-9 [K10352]
* MYH10 (118635007): LOW QUALITY PROTEIN: myosin-10 [K10352]
* MYH14 (118638374): myosin-14 [K10352]
* MYH11 (118641427): myosin-11 isoform X1 [K10352]
* ACTA1 (118640614): actin, alpha skeletal muscle [K10354]
* 118643134: actin, other eukaryote [K10355]
* MYO1G (118620110): unconventional myosin-Ig [K10356]
* MYO1A (118623390): unconventional myosin-Ia isoform X1 [K10356]
* MYO1B (118625657): unconventional myosin-Ib isoform X1 [K10356]
* MYO1C (118634291): unconventional myosin-Ic isoform X1 [K10356]
* MYO1D (118634626): unconventional myosin-Id [K10356]
* MYO1E (118634861): unconventional myosin-Ie [K10356]
* MYO1H (118640093): unconventional myosin-Ih isoform X1 [K10356]
* MYO1F (118643603): unconventional myosin-If isoform X1 [K10356]
* MYO5B (118618790): unconventional myosin-Vb isoform X1 [K10357]
* MYO5C (118622226): unconventional myosin-Vc [K10357]
* MYO5A (118626181): unconventional myosin-Va isoform X1 [K10357]
* MYO6 (118620922): unconventional myosin-VI isoform X1 [K10358]
* MYO7A (118627570): unconventional myosin-VIIa [K10359]
* MYO9B (118616388): unconventional myosin-IXb isoform X1 [K10360]
* MYO9A (118617245): unconventional myosin-IXa isoform X1 [K10360]
* MYO15B (118634024): myosin XVB [K10361]
* MYO15A (118641315): unconventional myosin-XV [K10361]
* MYO18A (118633826): unconventional myosin-XVIIIa isoform X1 [K10362]
* MYO18B (118640382): unconventional myosin-XVIIIb [K10362]
* CAPZA2 (118619877): F-actin-capping protein subunit alpha-2 isoform X1 [K10364]
* 118620081: LOW QUALITY PROTEIN: F-actin-capping protein subunit alpha-1-like [K10364]
* CAPZA3 (118624538): F-actin-capping protein subunit alpha-3 [K10364]
* CAPZA1 (118636918): F-actin-capping protein subunit alpha-1 [K10364]
* CAPZB (118626495): F-actin-capping protein subunit beta isoform X1 [K10365]
* TNNI1 (118640604): troponin I, slow skeletal muscle [K10371]
* TNNT1 (118638713): troponin T, slow skeletal muscle isoform X1 [K10372]
* TPM1 (118625151): tropomyosin alpha-1 chain isoform X1 [K10373]
* TPM2 (118629880): tropomyosin beta chain isoform X1 [K10374]
* TPM4 (118615726): tropomyosin alpha-4 chain [K10375]
* TUBG1 (118633766): tubulin gamma-1 chain [K10389]
* 118633767: tubulin gamma-2 chain isoform X1 [K10389]
* TUBD1 (118634240): tubulin delta chain isoform X1 [K10390]
* TUBE1 (118621072): tubulin epsilon chain [K10391]
* KIF1A (118625200): kinesin-like protein KIF1A isoform X1 [K10392]
* KIF1B (118626176): kinesin-like protein KIF1B isoform X1 [K10392]
* KIF1C (118634216): kinesin-like protein KIF1C [K10392]
* KIF2C (118626893): kinesin-like protein KIF2C isoform X1 [K10393]
* KIF24 (118629255): kinesin-like protein KIF24 [K10393]
* KIF2B (118634731): kinesin-like protein KIF2B [K10393]
* KIF2A (118641437): kinesin-like protein KIF2A isoform X1 [K10393]
* KIF3A (118615765): kinesin-like protein KIF3A isoform X1 [K10394]
* 118621857: chromosome-associated kinesin KIF4A-like [K10395]
* KIF4A (118635777): chromosome-associated kinesin KIF4A isoform X1 [K10395]
* KIF5A (118624249): kinesin heavy chain [K10396; EC 5.6.1.3]
* KIF5B (118624582): kinesin-1 heavy chain isoform X1 [K10396; EC 5.6.1.3]
* KIF5C (118625741): kinesin heavy chain [K10396; EC 5.6.1.3]
* KIF6 (118621358): kinesin-like protein KIF6 [K10397]
* KIF9 (118633372): kinesin-like protein KIF9 [K10397]
* KIF11 (118632376): kinesin-like protein KIF11 [K10398]
* KIF12 (118630260): kinesin-like protein KIF12 [K10399]
* KIF15 (118633072): kinesin-like protein KIF15 isoform X1 [K10400]
* KIF18A (118627997): kinesin-like protein KIF18A isoform X1 [K10401]
* KIF20A (118615178): kinesin-like protein KIF20A [K10402]
* KIF20B (118632293): kinesin-like protein KIF20B isoform X1 [K10402]
* KIF22 (118642289): kinesin-like protein KIF22 [K10403]
* KIF26A (118639792): kinesin-like protein KIF26A [K10404]
* KIF26B (118640630): kinesin-like protein KIF26B [K10404]
* KIFC1 (118621673): kinesin-like protein KIFC1 [K10405; EC 5.6.1.4]
* KIFC3 (118638920): kinesin-like protein KIFC3 isoform X1 [K10406]
* KIFC2 (118643269): kinesin-like protein KIFC2 isoform X1 [K10406]
* 118617327: LOW QUALITY PROTEIN: kinesin light chain 1-like [K10407]
* KLC1 (118619939): kinesin light chain 1 isoform X1 [K10407]
* KLC4 (118620904): kinesin light chain 4 isoform X1 [K10407]
* KLC2 (118627620): kinesin light chain 2 isoform X1 [K10407]
* KLC3 (118638964): kinesin light chain 3 isoform X1 [K10407]
* DNAH11 (118619889): LOW QUALITY PROTEIN: dynein heavy chain 11, axonemal [K10408]
* DNAH8 (118621403): dynein heavy chain 8, axonemal [K10408]
* DNAH7 (118625003): dynein heavy chain 7, axonemal [K10408]
* DNAH6 (118630726): dynein heavy chain 6, axonemal [K10408]
* DNAH12 (118633038): dynein heavy chain 12, axonemal [K10408]
* DNAH1 (118633303): LOW QUALITY PROTEIN: dynein heavy chain 1, axonemal [K10408]
* DNAH17 (118633787): dynein heavy chain 17, axonemal [K10408]
* DNAH9 (118633978): dynein heavy chain 9, axonemal isoform X1 [K10408]
* DNAH2 (118634888): dynein heavy chain 2, axonemal [K10408]
* DNAH10 (118639917): dynein heavy chain 10, axonemal isoform X1 [K10408]
* 118640496: dynein heavy chain 14, axonemal-like [K10408]
* DNAH14 (118640754): dynein heavy chain 14, axonemal [K10408]
* DNAH5 (118641601): dynein heavy chain 5, axonemal [K10408]
* DNAH3 (118642262): dynein heavy chain 3, axonemal [K10408]
* DNAI1 (118629755): dynein intermediate chain 1, axonemal [K10409]
* DNALI1 (118626567): axonemal dynein light intermediate polypeptide 1 [K10410]
* DNAL1 (118636520): dynein light chain 1, axonemal [K10411]
* DNAL4 (118623940): dynein light chain 4, axonemal isoform X1 [K10412]
* DYNC1H1 (118633345): cytoplasmic dynein 1 heavy chain 1 [K10413]
* DYNC2H1 (118627640): cytoplasmic dynein 2 heavy chain 1 [K10414]
* DYNC1I1 (118619771): cytoplasmic dynein 1 intermediate chain 1 isoform X1 [K10415]
* DYNC1I2 (118625210): cytoplasmic dynein 1 intermediate chain 2 isoform X1 [K10415]
* DYNC1LI1 (118633166): cytoplasmic dynein 1 light intermediate chain 1 isoform X1 [K10416]
* DYNC1LI2 (118638453): cytoplasmic dynein 1 light intermediate chain 2 [K10416]
* DYNC2LI1 (118630762): cytoplasmic dynein 2 light intermediate chain 1 [K10417]
* 118617799: dynein light chain 1, cytoplasmic-like [K10418]
* 118633620: dynein light chain 1, cytoplasmic-like [K10418]
* DYNLL2 (118634697): dynein light chain 2, cytoplasmic [K10418]
* DYNLL1 (118639796): dynein light chain 1, cytoplasmic [K10418]
* DYNLRB1 (118619140): dynein light chain roadblock-type 1 isoform X1 [K10419]
* DYNLRB2 (118639309): dynein light chain roadblock-type 2 [K10419]
* 118641512: dynein light chain roadblock-type 2-like [K10419]
* 118615267: dynein light chain Tctex-type 1-like [K10420]
* DYNLT1 (118621145): dynein light chain Tctex-type 1 isoform X1 [K10420]
* 118631880: dynein light chain Tctex-type 1-like [K10420]
* DYNLT3 (118636567): dynein light chain Tctex-type 3 [K10420]
* DCTN2 (118623389): dynactin subunit 2 isoform X1 [K10424]
* DCTN3 (118629583): dynactin subunit 3 isoform X1 [K10425]
* DCTN4 (118615327): dynactin subunit 4 isoform X1 [K10426]
* DCTN5 (118642631): dynactin subunit 5 [K10427]
* DCTN6 (118622642): dynactin subunit 6 [K10428]
* DNAI2 (118634029): dynein intermediate chain 2, axonemal [K11143]
* CENPE (118634596): centromere-associated protein E isoform X1 [K11498]
* TNNC2 (118618746): troponin C, skeletal muscle [K12042]
* TNNI2 (118628216): troponin I, fast skeletal muscle [K12043]
* TNNI3 (118638764): troponin I, cardiac muscle [K12044]
* TNNT2 (118640612): troponin T, cardiac muscle isoform X1 [K12045]
* TNNT3 (118627935): troponin T, fast skeletal muscle isoform X1 [K12046]
* ACTA2 (118632300): actin, aortic smooth muscle [K12313]
* ACTC1 (118620606): actin, alpha cardiac muscle 1 [K12314]
* ACTG2 (118630680): actin, gamma-enteric smooth muscle [K12315]
* MYO10 (118641725): unconventional myosin-X [K12559]
* MYL3 (118633240): myosin light chain 3 [K12749]
* MYL4 (118634328): myosin light chain 4 isoform X1 [K12750]
* MYL6B (118623915): myosin light chain 6B [K12751]
* MYL6 (118623916): myosin light polypeptide 6 isoform X1 [K12751]
* 118631727: myosin light chain 6B-like [K12751]
* MYL5 (118641672): myosin light chain 5 [K12753]
* MYL7 (118619795): myosin regulatory light chain 2, atrial isoform [K12754]
* MYL9 (118619007): myosin regulatory light polypeptide 9 [K12755]
* MYL10 (118642507): myosin regulatory light chain 10 [K12756]
* 118618154: myosin regulatory light chain 12B isoform X1 [K12757]
* 118620838: myosin regulatory light polypeptide 9-like isoform X1 [K12757]
* MYL11 (118642335): myosin regulatory light chain 2, skeletal muscle isoform [K12758]
* STARD9 (118626281): stAR-related lipid transfer protein 9 isoform X1 [K16491]
* HOOK3 (118622203): protein Hook homolog 3 isoform X1 [K16536]
* ACTR1B (118630697): beta-centractin isoform X1 [K16575]
* ACTR1A (118632066): alpha-centractin [K16575]
* ACTR10 (118616495): actin-related protein 10 [K16576]
* BICDL1 (118639788): BICD family-like cargo adapter 1 isoform X1 [K16756]
* BICDL2 (118642478): BICD family-like cargo adapter 2 [K16756]
* KIF23 (118635615): kinesin-like protein KIF23 isoform X1 [K17387]
* MYO16 (118622750): unconventional myosin-XVI [K17481]
* 118640544: myosin-7 [K17751]
* MYH6 (118640553): myosin-6 [K17751]
* KIF13B (118615574): kinesin-like protein KIF13B [K17914]
* KIF13A (118626078): kinesin-like protein KIF13A isoform X1 [K17914]
* KIF14 (118640582): kinesin-like protein KIF14 isoform X1 [K17915]
* KIF16B (118618571): kinesin-like protein KIF16B [K17916]
* KIF7 (118640957): kinesin-like protein KIF7 [K18806]
* KIF3B (118618710): kinesin-like protein KIF3B isoform X1 [K20196]
* KIF3C (118631016): kinesin-like protein KIF3C [K20197]
* KIF17 (118626682): kinesin-like protein KIF17 isoform X1 [K20198]
* MYO7B (118625535): unconventional myosin-VIIb [K21868]
* KIF21A (118623522): kinesin-like protein KIF21A isoform X1 [K24185]
* KIF21B (118640537): kinesin-like protein KIF21B isoform X1 [K24185]
* KIF27 (118629908): kinesin-like protein KIF27 [K24186]
* MYH7B (118618232): myosin-7B [K24220]
* 118633827: myosin-2 [K24220]
* 118633938: myosin-3 [K24220]
* 118634761: myosin-1 [K24220]
* 118634762: myosin-4 [K24220]
* MYH8 (118634763): myosin-8 isoform X1 [K24220]
* 118634764: myosin-13 [K24220]
* DNAI3 (118626732): WD repeat-containing protein 63 [K24722]
* DNAI4 (118627138): WD repeat-containing protein 78 [K24723]
* KIFAP3 (118637327): kinesin-associated protein 3 isoform X1 [K25388]
* DYNLT2 (118620812): tctex1 domain-containing protein 3 [K25419]
* DYNLT4 (118626438): tctex1 domain-containing protein 4 [K25420]
* DYNLT5 (118627265): tctex1 domain-containing protein 1 [K25421]
* MYO19 (118634924): unconventional myosin-XIX isoform X1 [K25838]
* KIF18B (118634149): kinesin-like protein KIF18B [K26156]
* 118616501: kinesin-like protein KIF19 [K26157]
* KIF19 (118634294): kinesin-like protein KIF19 [K26157]

The pathway described above: Motor proteins - Molossus molossus (Pallas's mastiff bat)
KEGG pathway mmf04814
Class: Cellular Processes > Cell motility
